L-arginine biosynthesis in Kineobactrum salinum

Class: Amino-acid biosynthesis. Proteins placed by automatic annotation (unreviewed entries).

Sub-pathway: N(2)-acetyl-L-ornithine from L-glutamate
Step 1 of 4: amino-acid N-acetyltransferase (EC 2.3.1.1). Genes: argA (G3T16_09990, A0A6C0U5L2)
  L-glutamate + acetyl-CoA = N-acetyl-L-glutamate + CoA + H(+) [RHEA:24292]
Step 2 of 4: acetylglutamate kinase (EC 2.7.2.8). Genes: argB (G3T16_09165, A0A6C0U3I9)
  N-acetyl-L-glutamate + ATP = N-acetyl-L-glutamyl 5-phosphate + ADP [RHEA:14629]
Step 3 of 4: N-acetyl-gamma-glutamyl-phosphate reductase (EC 1.2.1.38). Genes: argC (G3T16_11865, A0A6C0U1T9)
  N-acetyl-L-glutamate 5-semialdehyde + phosphate + NADP(+) = N-acetyl-L-glutamyl 5-phosphate + NADPH + H(+) [RHEA:21588]
Step 4 of 4: acetylornithine transaminase (EC 2.6.1.11). Genes: argD (G3T16_07150, A0A6C0UBU4)
  N(2)-acetyl-L-ornithine + 2-oxoglutarate = N-acetyl-L-glutamate 5-semialdehyde + L-glutamate [RHEA:18049]

Sub-pathway: carbamoyl phosphate from bicarbonate
Step 1 of 1: carbamoyl-phosphate synthase (glutamine-hydrolyzing) (EC 6.3.5.5); carbamoyl-phosphate synthase (ammonia) (EC 6.3.4.16). Genes: carB (G3T16_06015, A0A6C0TYX0)
  hydrogencarbonate + L-glutamine + 2 ATP + H2O = carbamoyl phosphate + L-glutamate + 2 ADP + phosphate + 2 H(+) [RHEA:18633]
  hydrogencarbonate + NH4(+) + 2 ATP = carbamoyl phosphate + 2 ADP + phosphate + 2 H(+) [RHEA:18029]

Sub-pathway: L-arginine from L-ornithine and carbamoyl phosphate
Step 2 of 3: argininosuccinate synthase (EC 6.3.4.5). Genes: argG (G3T16_04995, A0A6C0TZQ3)
  L-citrulline + L-aspartate + ATP = 2-(N(omega)-L-arginino)succinate + AMP + diphosphate + H(+) [RHEA:10932]
Step 3 of 3: argininosuccinate lyase (EC 4.3.2.1). Genes: argH (G3T16_07420, A0A6C0U2Q8)
  2-(N(omega)-L-arginino)succinate = fumarate + L-arginine [RHEA:24020]
